1,6-anhydro-N-acetylmuramate degradation in Flavobacterium branchiophilum FL-15

Class: Amino-sugar metabolism. Proteins placed by automatic annotation (unreviewed entries).

Member: anhydro-N-acetylmuramic acid kinase (EC 2.7.1.170). Genes: anmK (FBFL15_1097, G2YZT3)
  1,6-anhydro-N-acetyl-beta-muramate + ATP + H2O = N-acetyl-D-muramate 6-phosphate + ADP + H(+) [RHEA:24952]
